Pathway: Arginine and proline metabolism - Candidatus Sulfuricurvum sp. RIFRC-1
KEGG pathway sulr00330
Organism: Candidatus Sulfuricurvum sp. RIFRC-1 (Prokaryotes > Bacteria > Campylobacterota > Sulfuricurvum)
The steps and any description are KEGG's general ones. This genome's genes are matched to them by orthology.
Class: Metabolism > Amino acid metabolism

Proline biosynthesis, glutamate => proline (module M00015, complete in this genome):
Step 1: L-Glutamate => L-Glutamyl 5-phosphate. ATP + L-Glutamate <=> ADP + L-Glutamyl 5-phosphate (R00239, EC 2.7.2.11). Catalysed by glutamate 5-kinase: B649_08340.
Step 2: L-Glutamyl 5-phosphate => L-Glutamate 5-semialdehyde. L-Glutamate 5-semialdehyde + Orthophosphate + NADP+ <=> L-Glutamyl 5-phosphate + NADPH + H+ (R03313, EC 1.2.1.41). Catalysed by glutamate-5-semialdehyde dehydrogenase: proA (B649_01765).
Step 3: L-Glutamate 5-semialdehyde <=> (S)-1-Pyrroline-5-carboxylate. L-Glutamate 5-semialdehyde <=> (S)-1-Pyrroline-5-carboxylate + H2O (R03314). Non-enzymatic.
Step 4: (S)-1-Pyrroline-5-carboxylate <=> L-Proline. L-Proline + NADP+ <=> (S)-1-Pyrroline-5-carboxylate + NADPH + H+ (R01251, EC 1.5.1.2). Catalysed by pyrroline-5-carboxylate reductase: B649_01325.

Polyamine biosynthesis, arginine => agmatine => putrescine => spermidine (module M00133, partly present):
Step 1: L-Arginine => Agmatine. L-Arginine <=> Agmatine + CO2 (R00566, EC 4.1.1.19). Catalysed by arginine decarboxylase: B649_06395.
Step 2: Agmatine => Putrescine. Reaction R01157. No gene is listed for this step.
Step 3: New starting compound: S-Adenosyl-L-methionine => S-Adenosylmethioninamine. Reaction R00178. No gene is listed for this step.
Step 4: S-Adenosylmethioninamine + Putrescine => Spermidine. S-Adenosylmethioninamine + Putrescine <=> 5'-Methylthioadenosine + Spermidine (R01920, EC 2.5.1.16). Catalysed by spermidine synthase: B649_00430.

Further reactions:
- (S)-1-Pyrroline-5-carboxylate <=> L-Proline. L-Proline + NAD+ <=> (S)-1-Pyrroline-5-carboxylate + NADH + H+ (R01248, EC 1.5.1.2). Catalysed by pyrroline-5-carboxylate reductase: B649_01325.
- Agmatine => N-Carbamoylputrescine. Agmatine + H2O <=> N-Carbamoylputrescine + Ammonia (R01416, EC 3.5.3.12). Catalysed by agmatine deiminase: B649_10275.
- N-Carbamoylputrescine => Putrescine. N-Carbamoylputrescine + H2O <=> Putrescine + CO2 + Ammonia (R01152, EC 3.5.1.53). Catalysed by N-carbamoylputrescine amidase: B649_01060.
- Agmatine => N1-[(S)-3-amino-3-carboxypropyl]agmatine. N1-[(S)-3-amino-3-carboxypropyl]agmatine + NADP+ + H2O <=> Agmatine + L-Aspartate 4-semialdehyde + NADPH + H+ (R13291, EC 1.5.1.55). Catalysed by carboxyaminopropylagmatine dehydrogenase: B649_05735.
- N1-[(S)-3-amino-3-carboxypropyl]agmatine => N1-(3-Aminopropyl)agmatine. N1-[(S)-3-amino-3-carboxypropyl]agmatine <=> N1-(3-Aminopropyl)agmatine + CO2 (R13284, EC 4.1.1.127). Catalysed by carboxyaminopropylagmatine decarboxylase: B649_05720.
- L-1-Pyrroline-3-hydroxy-5-carboxylate => Hydroxyproline. Hydroxyproline + NAD+ <=> L-1-Pyrroline-3-hydroxy-5-carboxylate + NADH + H+ (R03291, EC 1.5.1.2). Catalysed by pyrroline-5-carboxylate reductase: B649_01325.
- L-1-Pyrroline-3-hydroxy-5-carboxylate => Hydroxyproline. Hydroxyproline + NADP+ <=> L-1-Pyrroline-3-hydroxy-5-carboxylate + NADPH + H+ (R03293, EC 1.5.1.2). Catalysed by pyrroline-5-carboxylate reductase: B649_01325.
- L-erythro-4-Hydroxyglutamate => (4R)-4-Hydroxy-2-oxoglutarate. L-erythro-4-Hydroxyglutamate + 2-Oxoglutarate <=> (4R)-4-Hydroxy-2-oxoglutarate + L-Glutamate (R05052, EC 2.6.1.1). Catalysed by aspartate aminotransferase: B649_05330.

Modules complete in this genome:
- Proline biosynthesis, glutamate => proline (M00015)
